Triacylglycerol biosynthesis in Microlunatus sagamiharensis

Class: Glycerolipid metabolism. Proteins placed by automatic annotation (unreviewed entries).

Member: diacylglycerol O-acyltransferase (EC 2.3.1.20). Genes: SAMN04488544_1857 (A0A1H2MDA4)
  an acyl-CoA + a 1,2-diacyl-sn-glycerol = a triacyl-sn-glycerol + CoA [RHEA:10868]
